EMBL GEMs Chryseobacterium taihuense CGMCC 1 10941: genome-scale metabolic model of Chryseobacterium taihuense CGMCC 1 10941
Built automatically with CarveMe from the RefSeq genome (Machado et al. 2018, PMID 30192979).

The model has 1444 reactions, 1075 metabolites and 500 genes. Metabolites by compartment: cytosol 739, periplasm 176, extracellular space 160.
The model file names no subsystems; reactions are grouped by the subsystem or pathway that their identifiers have in BiGG, VMH, KEGG or MetaCyc, so a group may be only a fragment of its pathway.

Subsystems (reactions, genes):
- Exchange and demand reactions: 157, 0
- Cell Envelope Biosynthesis: 112, 35
- Transport, Inner Membrane: 110, 25
- Nucleotide Salvage Pathway: 90, 32
- Cofactor and Prosthetic Group Biosynthesis: 88, 66
- Glycerophospholipid metabolism: 83, 8
- Transport, Outer Membrane Porin: 80, 3
- Alternate Carbon Metabolism: 59, 34
- Transport: 52, 19
- Transport, extracellular: 44, 12
- Membrane Lipid Metabolism: 42, 23
- Arginine and proline metabolism: 28, 25
- Transport, Outer Membrane: 25, 7
- Purine and Pyrimidine Biosynthesis: 24, 18
- Inorganic Ion Transport and Metabolism: 24, 16
- Tyrosine, Tryptophan, and Phenylalanine Metabolism: 22, 19
- Methionine Metabolism: 21, 12
- Glycolysis / Gluconeogenesis: 20, 23
- Lysine metabolism: 16, 7
- Lipopolysaccharide Biosynthesis / Recycling: 16, 14
- Murein Recycling: 15, 11
- Reactions with no subsystem: 15, 8
- Histidine metabolism: 14, 13
- Citric Acid Cycle: 11, 14
- Threonine and Lysine Metabolism: 11, 10
- Glycine and Serine Metabolism: 11, 10
- Murein Biosynthesis: 11, 6
- Aromatic Compound degradation: 10, 1
- Folate Metabolism: 10, 7
- Cysteine Metabolism: 9, 14
- Amino acids and related molecules: 9, 5
- Lipids: 7, 7
- Alanine and Aspartate Metabolism: 7, 10
- Nitrogen metabolism: 7, 3
- Pentose phosphate pathway: 7, 7
- 4 hydroxyphenylacetate catabolism: 6, 1
- Tyrosine metabolism: 6, 4
- Valine, leucine, and isoleucine metabolism: 6, 3
- Oxidative Phosphorylation: 6, 10
- Valine, leucine and isoleucine degradation: 5, 2
- Anaplerotic Reactions: 5, 6
- NAD Metabolism: 5, 5
- Vitamins and Cofactor Biosynthesis: 4, 3
- Lysine biosynthesis: 4, 2
- Nucleotide Metabolism: 4, 4
- Methylglyoxal Metabolism: 4, 5
- Carbohydrates and related molecules: 4, 1
- Glycine, serine and threonine metabolism: 4, 1
- Pyrimidine metabolism: 4, 3
- Aromatic Compounds Degradation, B Ketoadipate pathway: 4, 0
- Fatty acid activation: 4, 2
- Glutamate metabolism: 4, 3
- Fatty Acid Degradation: 3, 4
- Riboflavin metabolism: 3, 5
- Pyruvate metabolism: 3, 2
- Amino Acid Metabolism: 3, 2
- Starch and sucrose metabolism: 3, 4
- Sterol Biosynthesis: 3, 1
- Energy Metabolism: 3, 1
- Glycine, serine, alanine, and threonine metabolism: 3, 3
- Mannan Metabolism: 3, 1
- PHAs Metabolism: 2, 1
- Nucleotides and nucleic acids: 2, 2
- TCA cycle: 2, 2
- Glycerolipid metabolism: 2, 2
- cyanophycin metabolism: 2, 2
- Membrane bioenergetics: 2, 2
- Fatty Acid Metabolism: 2, 1
- Polyprenyl Metabolism: 2, 1
- Central Metabolism: 2, 5
- Galactose metabolism: 2, 0
- Glucan Metabolism: 2, 2
- Fatty acid synthesis: 2, 2
- Laminarine Metabolism: 2, 2
- Biomass and maintenance functions: 2, 3
- Respiration: 2, 2
- Pentose and glucuronate interconversions: 2, 1
- Ubiquinone and other terpenoid-quinone biosynthesis: 1, 1
- Benzoate degradation: 1, 1
- Aminosugars metabolism: 1, 0
- Propanoate metabolism: 1, 2
- Nucleotides: 1, 1
- IMP Biosynthesis: 1, 2
- Tryptophan metabolism: 1, 1
- Starch metabolism: 1, 1
- Phenylalanine, tyrosine and tryptophan biosynthesis: 1, 2
- Respiratory chain: 1, 0
- ROS Detoxification: 1, 1
- Cellulose Metabolism: 1, 0
- Purine metabolism: 1, 1
- Folate biosynthesis: 1, 2
- UTP/CTP de novo Synthesis: 1, 1
- Phenylacetyl-CoA pathway: 1, 3
- One carbon pool by folate: 1, 2
- DGLU transport: 1, 0
- Glyoxylate Metabolism: 1, 0
- Glycogen Metabolism: 1, 1
- Glutathione metabolism: 1, 1
- Butanoate metabolism: 1, 2
- Terpenoid backbone biosynthesis: 1, 1
- Citrate cycle (TCA cycle): 1, 1
- Fatty acid elongation: 1, 2
- Fructose and mannose metabolism: 1, 1
- Nicotinate and nicotinamide metabolism: 1, 1
- Other: 1, 0
- Nitrite metabolism: 1, 1
- Phenylalanine metabolism: 1, 5
- Vitamin B6 metabolism: 1, 2
- Pyridoxine Metabolism: 1, 1
- Alternate Carbon source: 1, 0
- Secondary transporters: 1, 1
- Alanine, aspartate and glutamate metabolism: 1, 0
- Lipopolysaccharide biosynthesis: 1, 1
- Cofactor and Prosthetic Group Metabolism: 1, 4
- ATP-driven transport: 1, 0
- Aminosugar metabolism: 1, 2

Biomass reaction Biomass reaction: 0.000215957 10-Formyltetrahydrofolate + 0.497466 L-Alanine + 0.000215957 S-Adenosyl-L-methionine + 0.286451 L-Arginine + 0.233442 L-Asparagine + 0.233442 L-Aspartate + 52.4155 ATP + 0.00504062 Calcium + 0.00504062 Chloride + 0.000557809 Coenzyme A + 9.68419e-05 Co2+ + 0.129292 CTP + 0.000686609 Cu2+ + 0.0886878 L-Cysteine + 0.0253397 DATP + 0.0261638 DCTP + 0.0261638 DGTP + 0.0253397 DTTP + 0.000215957 Flavin adenine dinucleotide oxidized + 0.00650293 Fe2+ + 0.00756142 Fe3+ + 0.254849 L-Glutamine + 0.254849 L-Glutamate + 0.59329 Glycine + 0.208303 GTP + 47.0666 H2O + 0.0917461 L-Histidine + 0.281354 L-Isoleucine + 0.189029 Potassium + 0.436303 L-Leucine + 0.332324 L-Lysine + 0.148832 L-Methionine + 0.00840103 Magnesium + 0.000215957 5,10-Methylenetetrahydrofolate + 0.000669178 Mn2+ + 9.68419e-05 Menaquinol 8 + 0.00177318 Nicotinamide adenine dinucleotide + 0.000432883 Nicotinamide adenine dinucleotide phosphate + 0.179414 L-Phenylalanine + 0.214074 L-Proline + 0.000215957 Pyridoxal 5'-phosphate + 0.000215957 Riboflavin + 0.208977 L-Serine + 0.004201 Sulfate + 0.000215957 5,6,7,8-Tetrahydrofolate + 0.000215957 Thiamine diphosphate + 0.245675 L-Threonine + 0.0550478 L-Tryptophan + 0.133541 L-Tyrosine + 0.0968419 Undecaprenyl-diphospho-N-acetylmuramoyl-(N-acetylglucosamine)-L-ala-D-glu-meso-2,6-diaminopimeloyl-D-ala-D-ala + 0.139553 UTP + 0.409798 L-Valine + 0.000330231 Zinc => 52.2462 ADP + 52.2462 H+ + 52.242 Phosphate + 0.749462 Diphosphate